L-kynurenine degradation in Colletotrichum sublineola

Class: Amino-acid degradation. Proteins placed by automatic annotation (unreviewed entries).

Sub-pathway: L-alanine and anthranilate from L-kynurenine
Step 1 of 1: kynureninase (EC 3.7.1.3). Genes: BNA5 (CSUB01_11360, A0A066XJ49)
  L-kynurenine + H2O = anthranilate + L-alanine + H(+) [RHEA:16813]
  3-hydroxy-L-kynurenine + H2O = 3-hydroxyanthranilate + L-alanine + H(+) [RHEA:25143]
Step 1 of 1: kynureninase (EC 3.7.1.3). Genes: BNA5 (CSUB01_09455, A0A066WZG1)
  3-hydroxy-L-kynurenine + H2O = 3-hydroxyanthranilate + L-alanine + H(+) [RHEA:25143]
  L-kynurenine + H2O = anthranilate + L-alanine + H(+) [RHEA:16813]
